RNA processing > pre-mRNA splicing > U6-associated LSm accessory ribonucleoprotein complex
Durio zibethinus, MapMan bin assignment (PLAZA 5.0)

Identifier: 16.2.3
Parent bin: RNA processing > pre-mRNA splicing
Child terms with annotated genes: RNA processing > pre-mRNA splicing > U6-associated LSm accessory ribonucleoprotein complex > component LSm1 (4); RNA processing > pre-mRNA splicing > U6-associated LSm accessory ribonucleoprotein complex > component LSm2 (3); RNA processing > pre-mRNA splicing > U6-associated LSm accessory ribonucleoprotein complex > component LSm3 (2); RNA processing > pre-mRNA splicing > U6-associated LSm accessory ribonucleoprotein complex > component LSm4 (2); RNA processing > pre-mRNA splicing > U6-associated LSm accessory ribonucleoprotein complex > component LSm5 (2); RNA processing > pre-mRNA splicing > U6-associated LSm accessory ribonucleoprotein complex > component LSm6 (2); RNA processing > pre-mRNA splicing > U6-associated LSm accessory ribonucleoprotein complex > component LSm7 (2); RNA processing > pre-mRNA splicing > U6-associated LSm accessory ribonucleoprotein complex > component LSm8 (2)

RNA processing > pre-mRNA splicing > U6-associated LSm accessory ribonucleoprotein complex > component LSm1 (4):
- Duzib160G0276
- Duzib187G1652
- Duzib235G0799
- Duzib150G1338

RNA processing > pre-mRNA splicing > U6-associated LSm accessory ribonucleoprotein complex > component LSm2 (3):
- Duzib133G0114
- Duzib138G0853
- Duzib211G0084

RNA processing > pre-mRNA splicing > U6-associated LSm accessory ribonucleoprotein complex > component LSm3 (2):
- Duzib093G0799
- Duzib116G0179

RNA processing > pre-mRNA splicing > U6-associated LSm accessory ribonucleoprotein complex > component LSm4 (2):
- Duzib133G1030
- Duzib211G0610

RNA processing > pre-mRNA splicing > U6-associated LSm accessory ribonucleoprotein complex > component LSm5 (2):
Duzib133G0821 Duzib138G1451

RNA processing > pre-mRNA splicing > U6-associated LSm accessory ribonucleoprotein complex > component LSm6 (2):
- Duzib151G0738
- Duzib268G1882

RNA processing > pre-mRNA splicing > U6-associated LSm accessory ribonucleoprotein complex > component LSm7 (2):
- Duzib138G0119
- Duzib268G0815

RNA processing > pre-mRNA splicing > U6-associated LSm accessory ribonucleoprotein complex > component LSm8 (2):
Duzib170G0036 Duzib213G0870
